L-kynurenine degradation in Microbacterium lemovicicum

Class: Amino-acid degradation. Proteins placed by automatic annotation (unreviewed entries).

Sub-pathway: L-alanine and anthranilate from L-kynurenine
Step 1 of 1: kynureninase (EC 3.7.1.3). Genes: kynU_2 (CVS47_00299, A0A3Q9IWJ6)
  L-kynurenine + H2O = anthranilate + L-alanine + H(+) [RHEA:16813]
  3-hydroxy-L-kynurenine + H2O = 3-hydroxyanthranilate + L-alanine + H(+) [RHEA:25143]
Step 1 of 1: kynureninase (EC 3.7.1.3). Genes: kynU_1 (CVS47_00179, A0A3Q9IXM2)
  3-hydroxy-L-kynurenine + H2O = 3-hydroxyanthranilate + L-alanine + H(+) [RHEA:25143]
  L-kynurenine + H2O = anthranilate + L-alanine + H(+) [RHEA:16813]
